MapMan bin: Protein homeostasis > protein quality control > smallHsp holdase chaperone activities > class-PX protein
Species: Elaeis guineensis
Database: MapMan bin assignment (PLAZA 5.0)
Identifier: 19.1.8.10
Parent bin: Protein homeostasis > protein quality control > smallHsp holdase chaperone activities

Genes assigned to this bin (1):
- p5.00_sc00004_p0362
